A KEGG organism pathway
Organism: Staphylococcus gallinarum (Prokaryotes > Bacteria > Bacilli > Staphylococcus)
Derived from the reference map by orthology, which does not show that the pathway is active here.

[Reaction sequence 1 (genes listed for only part of it)]
1. Acetyl-CoA + Oxaloacetate <=> Citrate. Citrate + CoA <=> Acetyl-CoA + H2O + Oxaloacetate (R00351, EC 2.3.3.5). Catalysed by 2-methylcitrate synthase: K3U27_06005.
2. Citrate <=> cis-Aconitate. Citrate <=> cis-Aconitate + H2O (R01325, EC 4.2.1.3). Catalysed by aconitate hydratase A / 2-methylisocitrate dehydratase: acnA (K3U27_04230).
3. cis-Aconitate <=> Isocitrate. Isocitrate <=> cis-Aconitate + H2O (R01900, EC 4.2.1.3). Catalysed by aconitate hydratase A / 2-methylisocitrate dehydratase: acnA.
4. Isocitrate => Glyoxylate. Reaction R00479. No gene is listed for this step.
5. Acetyl-CoA + Glyoxylate => (S)-Malate. Reaction R00472 or R00473 then R10612. No gene is listed for this step.
6. (S)-Malate <=> Oxaloacetate. (S)-Malate + NAD+ <=> Oxaloacetate + NADH + H+ (R00342, EC 1.1.1.37). Catalysed by malate dehydrogenase: mdh (K3U27_01155).

[Further reactions]
Acetyl-CoA => Acetoacetyl-CoA. 2 Acetyl-CoA <=> CoA + Acetoacetyl-CoA (R00238, EC 2.3.1.9). Catalysed by acetyl-CoA C-acetyltransferase: K3U27_00580, K3U27_08030.
2-Phosphoglycolate => Glycolate. 2-Phosphoglycolate + H2O <=> Glycolate + Orthophosphate (R01334, EC 3.1.3.18). Catalysed by phosphoglycolate phosphatase: K3U27_00500.
Hydrogen peroxide => Oxygen. 2 Hydrogen peroxide <=> Oxygen + 2 H2O (R00009, EC 1.11.1.6). Catalysed by catalase: K3U27_04150, K3U27_08960.
Glycine => L-Serine. 5,10-Methylenetetrahydrofolate + Glycine + H2O <=> Tetrahydrofolate + L-Serine (R00945, EC 2.1.2.1). Catalysed by glycine hydroxymethyltransferase: K3U27_13055.
Hydroxypyruvate => D-Glycerate. D-Glycerate + NAD+ <=> Hydroxypyruvate + NADH + H+ (R01388, EC 1.1.1.26). Catalysed by glyoxylate reductase: K3U27_02310.
Glycine => Ammonia. Glycine + Tetrahydrofolate + NAD+ <=> 5,10-Methylenetetrahydrofolate + Ammonia + CO2 + NADH + H+ (R01221, EC 1.4.1.27). Catalysed by glycine cleavage system P protein (glycine dehydrogenase) subunit 1: gcvPA (K3U27_05160); glycine cleavage system P protein (glycine dehydrogenase) subunit 2: gcvPB (K3U27_05155); dihydrolipoyl dehydrogenase: lpdA (K3U27_03070), lpdA (K3U27_05070); glycine cleavage system T protein (aminomethyltransferase): gcvT (K3U27_05165); glycine cleavage system H protein: gcvH (K3U27_02200).
Formate <=> CO2. Formate + NAD+ <=> H+ + CO2 + NADH (R00519, EC 1.17.1.9). Catalysed by formate dehydrogenase major subunit: fdhF (K3U27_09295).
Glycolaldehyde <=> Glycolate. Glycolaldehyde + NAD+ + H2O <=> Glycolate + NADH + H+ (R01333, EC 1.2.1.21). Catalysed by lactaldehyde dehydrogenase / glycolaldehyde dehydrogenase: aldA (K3U27_08310).
Glycolate <=> Glyoxylate. Glycolate + NAD+ <=> Glyoxylate + NADH + H+ (R00717, EC 1.1.1.26). Catalysed by glyoxylate reductase: K3U27_02310.
L-Glutamate => L-Glutamine. ATP + L-Glutamate + Ammonia <=> ADP + Orthophosphate + L-Glutamine (R00253, EC 6.3.1.2). Catalysed by glutamine synthetase: glnA (K3U27_04085), K3U27_10105.
D-Glycerate => 2-Phospho-D-glycerate. D-Glycerate + ATP <=> 2-Phospho-D-glycerate + ADP (R08572, EC 2.7.1.165). Catalysed by glycerate 2-kinase: K3U27_01415, K3U27_07345.
Acetate => Acetyl-CoA. ATP + Acetate + CoA <=> AMP + Diphosphate + Acetyl-CoA (R00235, EC 6.2.1.1). Catalysed by acetyl-CoA synthetase: acsA (K3U27_06195), K3U27_11730.
4-Hydroxy-2-oxoglutarate <=> Pyruvate + Glyoxylate (R00470, EC 4.1.3.42). Catalysed by 2-dehydro-3-deoxyphosphogluconate aldolase / (4S)-4-hydroxy-2-oxoglutarate aldolase: eda (K3U27_00315), eda (K3U27_10380), K3U27_10515.
N-Formylderivatives => Formate. Formamide + H2O <=> Formate + Ammonia (R00524, EC 3.5.1.49). Catalysed by formamidase: K3U27_11765.
N-Formylderivatives => Formate. 10-Formyltetrahydrofolate + H2O <=> Formate + Tetrahydrofolate (R00944, EC 3.5.1.10). Catalysed by formyltetrahydrofolate deformylase: purU (K3U27_06965).

[Compounds on the reference map, across all species]
Oxygen; CO2; Ammonia; Pyruvate; Acetyl-CoA; L-Glutamate; 2-Oxoglutarate; Hydrogen peroxide; Acetate; Oxaloacetate; Glycine; Succinate; Glyoxylate; L-Aspartate; Formate; L-Glutamine; L-Serine; Succinyl-CoA; Propanoyl-CoA; Glycerone phosphate; Butanoyl-CoA; (S)-Malate; Citrate; Glycolate; Hydroxypyruvate; 3-Phospho-D-glycerate; Oxalate; D-Glycerate; Glycolaldehyde; Isocitrate; Oxalyl-CoA; Acetoacetyl-CoA; cis-Aconitate; meso-Tartaric acid; 2-Phospho-D-glycerate; (S)-Methylmalonyl-CoA; Formyl-CoA; Crotonoyl-CoA; Pentanoyl-CoA; (R,R)-Tartaric acid; Dihydroxyfumarate; 2-Phosphoglycolate; 4-Hydroxy-2-oxoglutarate; 2-Hydroxy-3-oxopropanoate; D-Ribulose 1,5-bisphosphate; (R)-Methylmalonyl-CoA; Ethylene glycol; Mesaconate; 3-Ethylmalate; 3-Oxalomalate; 3-Propylmalate; Formyl phosphate; 2-Hydroxy-3-oxoadipate; 2-Hydroxy-3-oxosuccinate; trans-2,3-Epoxysuccinate; (R)-3-Hydroxybutanoyl-CoA; L-threo-3-Methylaspartate; L-Malyl-CoA; Iminoaspartate; L-erythro-3-Methylmalyl-CoA; 2-Methylfumaryl-CoA; N-Formylderivatives; (2S)-Ethylmalonyl-CoA; (2S)-Methylsuccinyl-CoA; D-erythro-3-Hydroxyaspartate; (2R)-Ethylmalonyl-CoA; D-Ribulose 1-phosphate

This pathway is Glyoxylate and dicarboxylate metabolism - Staphylococcus gallinarum.
KEGG pathway sgai00630
Class: Metabolism > Carbohydrate metabolism

[Modules complete in this genome]
Glycine cleavage system (M00621)

[Related pathways]
Glycolysis / Gluconeogenesis; Citrate cycle (TCA cycle); Pentose phosphate pathway; Ascorbate and aldarate metabolism; Fatty acid degradation; Purine metabolism; Alanine, aspartate and glutamate metabolism; Glycine, serine and threonine metabolism; Cysteine and methionine metabolism; Pyruvate metabolism; Carbon fixation by Calvin cycle; Vitamin B6 metabolism; Nitrogen metabolism
